A KEGG organism pathway
Organism: Tympanuchus pallidicinctus (lesser prairie-chicken) (Eukaryotes > Animals > Birds > Galliformes)
Derived from the reference map by orthology, which does not show that the pathway is active here.

## Interactions and regulation (reference wiring, genes placed by orthology)
Key: -> activation, -| inhibition, => induced expression, =| repressed expression, --- binding, -+- dissociation, ..> indirect effect, -/- lost interaction, ... state change.
CASP3 -> XKR8 group (XKR8, XKR9, XKR7, XKR6, XKR4)
CASP3 -| ATP8A2 group (ATP8A2, ATP8A1, ATP11C, ATP11B, ATP11A)
XKR8 group --- BSG
XKR8 group ... Phosphatidylserine
Phosphatidylserine --- MFGE8; GAS6; PROS1; ADGRB1; 128081428 [TIMD4]/128081443 [HAVCR1]; STAB1/STAB2
MFGE8 --- ITGAV
ITGAV --- ITGB3/ITGB5
ITGB3/ITGB5 --- PTK2
PTK2 phosphorylates BCAR1
BCAR1 --- CRK/CRKL
CRK/CRKL -> DOCK1 (binding/association)
DOCK1 -> RAC1
RAC1 -> ABCA7/ABCA1
GAS6 --- MERTK; TYRO3
MERTK -> MAPK1 (indirect effect)
MAPK1 => PTGS2; ATP2A3/ATP2A2/128075723 [ATP2A] (indirect effect)
PTGS2 -> Prostaglandin E2 (indirect effect)
Prostaglandin E2 -> PTGER2/PTGER4
PTGER2/PTGER4 -> CREB1 (indirect effect)
ATP2A3/ATP2A2/128075723 [ATP2A] -| CAMK2G group (CAMK2G, CAMK2D, CAMK2A, CAMK2B) (indirect effect)
CAMK2G group phosphorylates MAPK12 group (MAPK12, MAPK13, MAPK14, 128073209 [P38])
MAPK12 group phosphorylates MAPKAPK2
MAPKAPK2 ... ALOX5 (phosphorylation)
TYRO3 --- ELMO1
ELMO1 --- DOCK1
PROS1 --- MERTK; TYRO3
ADGRB1 --- ELMO1
128081428 [TIMD4]/128081443 [HAVCR1] -> RAC1
ATP8A2 group --- CDC50A/128072052 [TMEM30]
ATP8A2 group ... Phosphatidylserine
ATP --- P2RY2/P2RY6/P2RY12
UTP --- P2RY2/P2RY6/P2RY12
Sphingosine 1-phosphate --- S1PR1
S1PR1 -> NFATC2/NFATC1/NFATC3
NFATC2/NFATC1/NFATC3 => HIF1A/ARNT
CX3CL1 --- CX3CR1
CX3CR1 => MERTK (indirect effect)
THBS1 --- CD36
CD36 -> MAP2K1/MAP2K2 (indirect effect)
MAP2K1/MAP2K2 phosphorylates MAPK1
ANO6 group (ANO6, ANO3, ANO4, ANO5, ANO9) ... Phosphatidylserine
CALR3 --- C1QA/C1QB/C1QC
ADAM17 group (ADAM17, ADAM10, ADAM9, 128077634 [ADAM9]) -| MERTK
JAK2 phosphorylates MAPK1
MAPK1 -> CEBPB
CEBPB => PPARG
PPARG --- RXRA
PPARG => MERTK; GAS6; MFGE8; CD36
S-Adenosyl-L-methionine -> DNMT3A
DNMT3A -| DUSP5 group (DUSP5, DUSP7, DUSP4, DUSP16, DUSP8) (indirect effect)
DUSP5 group -| MAPK1

## Genes
CASP3 (128080681): caspase-3 [K02187; EC 3.4.22.56]
CASP7 (128077974): caspase-7 isoform X1 [K04397; EC 3.4.22.60]
128083529: caspase-1-like [K01370; EC 3.4.22.36]
PANX1 (128074330): pannexin-1 isoform X1 [K03443]
P2RY2 (128088621): P2Y purinoceptor 2 [K04269]
P2RY6 (128088629): P2Y purinoceptor 6 [K04272]
P2RY12 (128082832): P2Y purinoceptor 12 [K04298]
SPHK1 (128083264): sphingosine kinase 1 [K04718; EC 2.7.1.91]
S1PR1 (128072112): sphingosine 1-phosphate receptor 1 [K04288]
PLA2G6 (128073413): 85/88 kDa calcium-independent phospholipase A2 isoform X1 [K16343; EC 3.1.1.4]
ABCA7 (128072040): phospholipid-transporting ATPase ABCA7 isoform X1 [K05641]
ABCA1 (128089211): phospholipid-transporting ATPase ABCA1 isoform X1 [K05641]
GPR132 (128086474): probable G-protein coupled receptor 132 [K08426]
ADAM17 (128088191): disintegrin and metalloproteinase domain-containing protein 17 [K06059; EC 3.4.24.86]
ADAM10 (128075128): disintegrin and metalloproteinase domain-containing protein 10 [K06704; EC 3.4.24.81]
CX3CL1 (128082216): fractalkine isoform X1 [K05508]
CX3CR1 (128086086): CX3C chemokine receptor 1 [K04192]
NFATC2 (128080796): nuclear factor of activated T-cells, cytoplasmic 2 isoform X1 [K17332]
NFATC1 (128087895): nuclear factor of activated T-cells, cytoplasmic 1 isoform X1 [K04446]
NFATC3 (128081918): nuclear factor of activated T-cells, cytoplasmic 3 isoform X1 [K17333]
HIF1A (128086987): hypoxia-inducible factor 1-alpha isoform X1 [K08268]
ARNT (128071923): aryl hydrocarbon receptor nuclear translocator isoform X1 [K09097]
JAK2 (128089249): tyrosine-protein kinase JAK2 isoform X1 [K04447; EC 2.7.10.2]
MAPK1 (128084585): mitogen-activated protein kinase 1 [K04371; EC 2.7.11.24]
CEBPB (128080989): CCAAT/enhancer-binding protein beta [K10048]
PPARG (128078653): peroxisome proliferator-activated receptor gamma isoform X1 [K08530]
RXRA (128073311): retinoic acid receptor RXR-alpha isoform X1 [K08524]
MFGE8 (128075380): lactadherin isoform X1 [K17253]
GAS6 (128071737): growth arrest-specific protein 6 [K05464]
MERTK (128084514): tyrosine-protein kinase Mer isoform X1 [K05117; EC 2.7.10.1]
CD36 (128079566): platelet glycoprotein 4 [K06259]
THBS1 (128086613): thrombospondin-1 [K16857]
MAP2K1 (128075267): dual specificity mitogen-activated protein kinase kinase 1 [K04368; EC 2.7.12.2]
MAP2K2 (128090447): dual specificity mitogen-activated protein kinase kinase 2 [K04369; EC 2.7.12.2]
PTGS2 (128072166): prostaglandin G/H synthase 2 [K11987; EC 1.14.99.1]
PTGER2 (128087226): prostaglandin E2 receptor EP2 subtype [K04259]
PTGER4 (128074481): prostaglandin E2 receptor EP4 subtype [K04261]
DNMT3A (128084738): DNA (cytosine-5)-methyltransferase 3A isoform X1 [K17398; EC 2.1.1.37]
CREB1 (128076784): cyclic AMP-responsive element-binding protein 1 isoform X1 [K05870]
128075723: sarcoplasmic/endoplasmic reticulum calcium ATPase 1 [K05853; EC 7.2.2.10]
ATP2A3 (128083469): sarcoplasmic/endoplasmic reticulum calcium ATPase 3 isoform X1 [K05853; EC 7.2.2.10]
ATP2A2 (128084774): sarcoplasmic/endoplasmic reticulum calcium ATPase 2 [K05853; EC 7.2.2.10]
CAMK2G (128078211): calcium/calmodulin-dependent protein kinase type II subunit gamma isoform X1 [K04515; EC 2.7.11.17]
CAMK2D (128079887): calcium/calmodulin-dependent protein kinase type II subunit delta isoform X1 [K04515; EC 2.7.11.17]
CAMK2A (128081602): calcium/calmodulin-dependent protein kinase type II subunit alpha isoform X1 [K04515; EC 2.7.11.17]
CAMK2B (128090212): calcium/calmodulin-dependent protein kinase type II subunit beta isoform X1 [K04515; EC 2.7.11.17]
128073209: mitogen-activated protein kinase 11-like isoform X1 [K04441; EC 2.7.11.24]
MAPK12 (128073210): mitogen-activated protein kinase 12 isoform X1 [K04441; EC 2.7.11.24]
MAPK13 (128090271): mitogen-activated protein kinase 13 isoform X1 [K04441; EC 2.7.11.24]
MAPK14 (128090273): mitogen-activated protein kinase 14 isoform X1 [K04441; EC 2.7.11.24]
MAPKAPK2 (128088076): MAP kinase-activated protein kinase 2 [K04443; EC 2.7.11.1]
ALOX5 (128078157): polyunsaturated fatty acid 5-lipoxygenase [K00461; EC 1.13.11.34]
DUSP5 (128077841): dual specificity protein phosphatase 5 [K04459; EC 3.1.3.16, 3.1.3.48]
DUSP7 (128078774): dual specificity protein phosphatase 7 [K04459; EC 3.1.3.16, 3.1.3.48]
DUSP4 (128080248): dual specificity protein phosphatase 4 [K04459; EC 3.1.3.16, 3.1.3.48]
DUSP16 (128084429): dual specificity protein phosphatase 16 [K04459; EC 3.1.3.16, 3.1.3.48]
DUSP8 (128085777): dual specificity protein phosphatase 8 isoform X1 [K04459; EC 3.1.3.16, 3.1.3.48]
ANO6 (128073501): anoctamin-6 isoform X1 [K19500]
ANO3 (128086137): anoctamin-3 isoform X1 [K19498]
ANO4 (128073831): anoctamin-4 isoform X1 [K19499]
ANO5 (128086106): anoctamin-5 isoform X1 [K19480]
ANO9 (128086002): anoctamin-9 isoform X1 [K19503]
BSG (128090354): basigin isoform X1 [K06535]
XKR8 (128088540): XK-related protein 8 isoform X1 [K26813]
XKR9 (128091593): XK-related protein 9 [K26814]
XKR7 (128080948): XK-related protein 7 [K26811]
XKR6 (128085221): XK-related protein 6 [K26811]
XKR4 (128090697): XK-related protein 4 [K26811]
ATP8A2 (128074888): phospholipid-transporting ATPase IB isoform X1 [K14802; EC 7.6.2.1]
ATP8A1 (128080388): phospholipid-transporting ATPase IA isoform X1 [K14802; EC 7.6.2.1]
ATP11C (128075796): phospholipid-transporting ATPase IG isoform X1 [K26934; EC 7.6.2.1]
ATP11B (128081836): phospholipid-transporting ATPase IF isoform X1 [K26934; EC 7.6.2.1]
ATP11A (128092212): phospholipid-transporting ATPase IH isoform X1 [K26934; EC 7.6.2.1]
128072052: cell cycle control protein 50C-like [K26935]
CDC50A (128078675): cell cycle control protein 50A [K26935]
PROS1 (128072231): vitamin K-dependent protein S isoform X1 [K03908]
ITGAV (128076982): integrin alpha-V [K06487]
ITGB3 (128088725): integrin beta-3 isoform X1 [K06493]
ITGB5 (128077229): LOW QUALITY PROTEIN: integrin beta-5 [K06588]
TYRO3 (128085895): tyrosine-protein kinase receptor TYRO3 isoform X1 [K05116; EC 2.7.10.1]
ADGRB1 (128091226): adhesion G protein-coupled receptor B1 isoform X1 [K04596]
128081428: uncharacterized protein LOC128081428 isoform X1 [K26936]
128081443: hepatitis [K20413]
STAB1 (128078752): stabilin-1 [K19020]
STAB2 (128073662): stabilin-2 [K19013]
PTK2 (128090859): focal adhesion kinase 1 isoform X1 [K05725; EC 2.7.10.2]
BCAR1 (128081724): breast cancer anti-estrogen resistance protein 1 isoform X1 [K05726]
CRK (128083660): adapter molecule crk isoform X1 [K04438]
CRKL (128084151): crk-like protein [K04438]
ELMO1 (128086825): engulfment and cell motility protein 1 isoform X1 [K12366]
DOCK1 (128077582): dedicator of cytokinesis protein 1 isoform X1 [K13708]
RAC1 (128079308): ras-related C3 botulinum toxin substrate 1 isoform X1 [K04392]
128077634: disintegrin and metalloproteinase domain-containing protein 9-like isoform X1 [K06834; EC 3.4.24.-]
ADAM9 (128089964): disintegrin and metalloproteinase domain-containing protein 9 [K06834; EC 3.4.24.-]
CALR3 (128088882): calreticulin-3 isoform X1 [K08057]
C1QA (128085044): complement C1q subcomponent subunit [K03986]
C1QB (128085041): complement C1q subcomponent subunit [K03987]
C1QC (128085040): complement C1q subcomponent subunit [K03988]

The pathway described above: Efferocytosis - Tympanuchus pallidicinctus (lesser prairie-chicken)
KEGG pathway tpai04148
Class: Cellular Processes > Transport and catabolism
